# Styrene degradation - Methylomonas denitrificans
KEGG pathway mdn00643
Organism: Methylomonas denitrificans (Prokaryotes > Bacteria > other Gammaproteobacteria > Methylomonas)
Projected from a reference pathway through KEGG orthologs, so not all of it need apply to this organism.
Class: Metabolism > Xenobiotics biodegradation and metabolism

## Reactions
- Acrylamide => Acrylic acid. Acrylic acid + Ammonia <=> Acrylamide + H2O (R05551, EC 3.5.1.4). Catalysed by amidase: JT25_020195.
- 2-Phenylacetamide => Phenylacetic acid. 2-Phenylacetamide + H2O <=> Phenylacetic acid + Ammonia (R02540, EC 3.5.1.4). Catalysed by amidase: JT25_020195.
- Phenylacetonitrile => Phenylacetic acid. Phenylacetonitrile + 2 H2O <=> Phenylacetic acid + Ammonia (R07855, EC 3.5.5.1). Catalysed by nitrilase: JT25_001650.
